# Protein biosynthesis > ribosome biogenesis > large ribosomal subunit (LSU) > LSU proteome > component RPL41

Organism: Brassica napus
Source: MapMan bin assignment (PLAZA 5.0)

Genes assigned to this bin (4):
- A04p29950
- A05p36540
- C03p43300
- C04p67880

Identifier: 17.1.2.1.44
Parent bin: Protein biosynthesis > ribosome biogenesis > large ribosomal subunit (LSU) > LSU proteome
